CMP-3-deoxy-D-manno-octulosonate biosynthesis in Flavobacterium rivuli WB 3.3-2 = DSM 21788

Class: Nucleotide-sugar biosynthesis. Proteins placed by automatic annotation (unreviewed entries).

Sub-pathway: CMP-3-deoxy-D-manno-octulosonate from 3-deoxy-D-manno-octulosonate and CTP
Step 1 of 1: 3-deoxy-manno-octulosonate cytidylyltransferase (EC 2.7.7.38). Genes: kdsB (Q765_00035, A0A0A2M9N4)
  3-deoxy-alpha-D-manno-oct-2-ulosonate + CTP = CMP-3-deoxy-beta-D-manno-octulosonate + diphosphate [RHEA:23448]
